5,6,7,8-tetrahydromethanopterin biosynthesis in Methanothermococcus okinawensis IH1

Class: Cofactor biosynthesis. Proteins placed by automatic annotation (unreviewed entries).

Member: dihydroneopterin aldolase (EC 4.1.2.25). Genes: mptD (Metok_0854, F8AMD5)
  7,8-dihydroneopterin = 6-hydroxymethyl-7,8-dihydropterin + glycolaldehyde [RHEA:10540]
Member: 2-amino-4-hydroxy-6-hydroxymethyldihydropteridine diphosphokinase (EC 2.7.6.3). Genes: mptE (Metok_0332, F8AKC2)
  6-hydroxymethyl-7,8-dihydropterin + ATP = (7,8-dihydropterin-6-yl)methyl diphosphate + AMP + H(+) [RHEA:11412]
Member: GTP cyclohydrolase IV (EC 3.5.4.39). Genes: mptA (Metok_0710, F8AM11)
  GTP + H2O = 7,8-dihydroneopterin 2',3'-cyclic phosphate + formate + diphosphate + H(+) [RHEA:25860]
Member: beta-ribofuranosylphenol 5'-phosphate synthase (EC 2.4.2.54). Genes: Metok_1124 (F8ANV2)
  5-phospho-alpha-D-ribose 1-diphosphate + 4-hydroxybenzoate + H(+) = 4-(beta-D-ribofuranosyl)phenol 5'-phosphate + CO2 + diphosphate [RHEA:48556]
